# Secondary metabolism > terpenoids > methylerythritol phosphate (MEP) pathway

Organism: Aegilops tauschii
Source: MapMan bin assignment (PLAZA 5.0)

Secondary metabolism > terpenoids > methylerythritol phosphate (MEP) pathway > 1-deoxy-d-xylulose 5-phosphate import (2):
- AET2Gv20301300
- AET2Gv20805500

Secondary metabolism > terpenoids > methylerythritol phosphate (MEP) pathway > 1-deoxy-D-xylulose 5-phosphate synthase (DXS) (3):
AET2Gv21289700, AET1Gv20922800, AET1Gv20620300

Secondary metabolism > terpenoids > methylerythritol phosphate (MEP) pathway > 1-deoxy-D-xylulose 5-phosphate reductase (DXR) (2):
- AET3Gv20000300
- AET7Gv20119900

Secondary metabolism > terpenoids > methylerythritol phosphate (MEP) pathway > 4-diphosphocytidyl-2-C-methyl-D-erythritol synthase (1):
- AET3Gv20902200

Secondary metabolism > terpenoids > methylerythritol phosphate (MEP) pathway > 4-diphosphocytidyl-2-C-methyl-D-erythritol kinase (1):
- AET3Gv20752100

Secondary metabolism > terpenoids > methylerythritol phosphate (MEP) pathway > 2-C-methyl-D-erythritol 2,4-cyclodiphosphate synthase (1):
- AET6Gv20666600

Secondary metabolism > terpenoids > methylerythritol phosphate (MEP) pathway > 4-hydroxy-3-methylbut-2-enyl diphosphate reductase (1):
AET4Gv20129800

Identifier: 9.1.2
Parent bin: Secondary metabolism > terpenoids
Child terms with annotated genes: Secondary metabolism > terpenoids > methylerythritol phosphate (MEP) pathway > 1-deoxy-d-xylulose 5-phosphate import (2); Secondary metabolism > terpenoids > methylerythritol phosphate (MEP) pathway > 1-deoxy-D-xylulose 5-phosphate synthase (DXS) (3); Secondary metabolism > terpenoids > methylerythritol phosphate (MEP) pathway > 1-deoxy-D-xylulose 5-phosphate reductase (DXR) (2); Secondary metabolism > terpenoids > methylerythritol phosphate (MEP) pathway > 4-diphosphocytidyl-2-C-methyl-D-erythritol synthase (1); Secondary metabolism > terpenoids > methylerythritol phosphate (MEP) pathway > 4-diphosphocytidyl-2-C-methyl-D-erythritol kinase (1); Secondary metabolism > terpenoids > methylerythritol phosphate (MEP) pathway > 2-C-methyl-D-erythritol 2,4-cyclodiphosphate synthase (1); Secondary metabolism > terpenoids > methylerythritol phosphate (MEP) pathway > 4-hydroxy-3-methylbut-2-enyl diphosphate reductase (1)
